Pathway: Acarbose and validamycin biosynthesis - Vibrio atlanticus
KEGG pathway vsp00525
Organism: Vibrio atlanticus (Prokaryotes > Bacteria > other Gammaproteobacteria > Vibrio)
Projected from a reference pathway through KEGG orthologs, so not all of it need apply to this organism.
Class: Metabolism > Biosynthesis of other secondary metabolites

## Reactions
- D-Glucose 1-phosphate => dTDP-glucose. dTTP + D-Glucose 1-phosphate <=> Diphosphate + dTDP-glucose (R02328, EC 2.7.7.24). Catalysed by glucose-1-phosphate thymidylyltransferase: rffH (VS_0228).
- dTDP-glucose => dTDP-4-oxo-6-deoxy-D-glucose. dTDP-glucose <=> dTDP-4-oxo-6-deoxy-D-glucose + H2O (R06513, EC 4.2.1.46). Catalysed by dTDP-glucose 4,6-dehydratase: rffG (VS_0227).
